MapMan bin: RNA processing > organelle machinery > RNA modification > C-to-U RNA editing > PPR-type RNA editing factor activities > RNA editing factor (COD1)
Species: Schrenkiella parvula
Database: MapMan bin assignment (PLAZA 5.0)
Identifier: 16.11.3.3.4.63
Parent bin: RNA processing > organelle machinery > RNA modification > C-to-U RNA editing > PPR-type RNA editing factor activities

Genes assigned to this bin (2):
- SpUn0026_0010
- SpUn0157_0020
